CTP biosynthesis via de novo pathway in Lentzea tibetensis

Class: Pyrimidine metabolism. Proteins placed by automatic annotation (unreviewed entries).

Sub-pathway: UDP from UMP (UMPK route)
Step 1 of 1: UMP kinase (EC 2.7.4.22). Genes: pyrH (FKR81_39985, A0A563EG74)
  UMP + ATP = UDP + ADP [RHEA:24400]

Sub-pathway: CTP from UDP
Step 2 of 2: CTP synthase (glutamine hydrolyzing) (EC 6.3.4.2). Genes: pyrG (FKR81_12290, A0A563EXP5)
  UTP + L-glutamine + ATP + H2O = CTP + L-glutamate + ADP + phosphate + 2 H(+) [RHEA:26426]
  UTP + NH4(+) + ATP = CTP + ADP + phosphate + 2 H(+) [RHEA:16597]
  L-glutamine + H2O = L-glutamate + NH4(+) [RHEA:15889]
